L-lysine degradation via saccharopine pathway in Legionella steelei

Class: Amino-acid degradation. Proteins placed by automatic annotation (unreviewed entries).

Sub-pathway: glutaryl-CoA from L-lysine
Step 6 of 6: dihydrolipoyllysine-residue succinyltransferase (EC 2.3.1.61). Genes: sucB (Lste_1637, A0A0W0ZH28)
  N(6)-[(R)-dihydrolipoyl]-L-lysyl-[protein] + succinyl-CoA = N(6)-[(R)-S(8)-succinyldihydrolipoyl]-L-lysyl-[protein] + CoA [RHEA:15213]
